Chlorophyll biosynthesis in Mesoflavibacter zeaxanthinifaciens subsp. sabulilitoris

Class: Porphyrin-containing compound metabolism. Proteins placed by automatic annotation (unreviewed entries).

Other members. Genes: C7H61_06215 (A0A2T1NH22)
